Ligand: SCT
Organism: Macaca mulatta

Receptors in cell-cell communication lists:
SCTR: listed by ConnectomeDB2025; inferred from the human pair; PMID 7612008, 7782300, 8579602, 9437714, 9440501
VIPR1: listed by ConnectomeDB2025; inferred from the human pair; PMID 12133828, 9437714